L-proline degradation into L-glutamate in Puia dinghuensis

Class: Amino-acid degradation. Proteins placed by automatic annotation (unreviewed entries).

Sub-pathway: L-glutamate from L-proline
Step 2 of 2: L-glutamate gamma-semialdehyde dehydrogenase (EC 1.2.1.88). Genes: pruA (GCM10011511_18250, A0A8J2UBU7)
  L-glutamate 5-semialdehyde + NAD(+) + H2O = L-glutamate + NADH + 2 H(+) [RHEA:30235]
